Tetrahydrofolate interconversion in Mycoplasma phocoenae

Class: One-carbon metabolism. Proteins placed by automatic annotation (unreviewed entries).

Member: glycine hydroxymethyltransferase (EC 2.1.2.1). Genes: glyA (HGG69_01245, A0A858U894)
  (6R)-5,10-methylene-5,6,7,8-tetrahydrofolate + glycine + H2O = (6S)-5,6,7,8-tetrahydrofolate + L-serine [RHEA:15481]
Member: methenyltetrahydrofolate cyclohydrolase (EC 3.5.4.9); methylenetetrahydrofolate dehydrogenase (NADP(+)) (EC 1.5.1.5). Genes: folD (HGG69_02860, A0A858U436)
  (6R)-5,10-methenyltetrahydrofolate + H2O = (6R)-10-formyltetrahydrofolate + H(+) [RHEA:23700]
  (6R)-5,10-methylene-5,6,7,8-tetrahydrofolate + NADP(+) = (6R)-5,10-methenyltetrahydrofolate + NADPH [RHEA:22812]
